Cell cycle
Ostreococcus lucimarinus, MapMan bin assignment (Mercator4 X4, Ensembl Plants 39)

Identifier: 13
Child terms with annotated genes: Cell cycle > regulation (14); Cell cycle > interphase (55); Cell cycle > mitosis and meiosis (64); Cell cycle > cytokinesis (15); Cell cycle > organelle machineries (21)

Cell cycle > regulation (14):
- OSTLU_31976 (hypothetical protein)
- OSTLU_3057 (predicted protein)
- OSTLU_42531 (hypothetical protein)
- OSTLU_13763 (predicted protein)
- OSTLU_35755 (hypothetical protein)
- OSTLU_39570 (predicted protein)
- OSTLU_35576 (hypothetical protein)
- CycK (CycK-related cyclin family protein)
- OSTLU_49332 (hypothetical protein)
- OSTLU_17513 (predicted protein)
- OSTLU_5465 (predicted protein)
- OSTLU_32826 (hypothetical protein)
- OSTLU_31309 (hypothetical protein)
- OSTLU_27354 (hypothetical protein)

Cell cycle > interphase (55):
- E2f (transcription factor E2F)
- Mcm3 (replication origin activator MCM3, probable)
- OSTLU_150 (hypothetical protein)
- OSTLU_15108 (hypothetical protein)
- OSTLU_15230 (hypothetical protein)
- OSTLU_1571 (hypothetical protein)
- OSTLU_16917 (predicted protein)
- OSTLU_16988 (predicted protein)
- OSTLU_17260 (hypothetical protein)
- OSTLU_17621 (predicted protein)
- OSTLU_17803 (predicted protein)
- OSTLU_26325 (predicted protein)
- OSTLU_26670 (predicted protein)
- OSTLU_27761 (hypothetical protein)
- OSTLU_27862 (hypothetical protein)
- OSTLU_27905 (hypothetical protein)
- OSTLU_297 (hypothetical protein)
- OSTLU_30204 (predicted protein)
- OSTLU_30607 (predicted protein)
- OSTLU_30961 (hypothetical protein)
- OSTLU_31053 (hypothetical protein)
- OSTLU_31386 (hypothetical protein)
- OSTLU_32665 (hypothetical protein)
- OSTLU_32676 (hypothetical protein)
- OSTLU_32755 (hypothetical protein)
- OSTLU_35082 (predicted protein)
- OSTLU_37286 (hypothetical protein)
- OSTLU_37384 (hypothetical protein)
- OSTLU_37931 (predicted protein)
- OSTLU_38105 (predicted protein)
- OSTLU_38748 (hypothetical protein)
- OSTLU_39165 (predicted protein)
- OSTLU_39197 (predicted protein)
- OSTLU_39655 (predicted protein)
- OSTLU_40132 (predicted protein)
- OSTLU_41357 (hypothetical protein)
- OSTLU_41816 (predicted protein)
- OSTLU_41836 (predicted protein)
- OSTLU_42373 (hypothetical protein)
- OSTLU_42726 (hypothetical protein)
- OSTLU_42820 (hypothetical protein)
- OSTLU_43894 (hypothetical protein)
- OSTLU_43992 (hypothetical protein)
- OSTLU_44312 (hypothetical protein)
- OSTLU_44713 (predicted protein)
- OSTLU_4487 (hypothetical protein)
- OSTLU_46744 (predicted protein)
- OSTLU_48208 (predicted protein)
- OSTLU_48809 (predicted protein)
- OSTLU_5039 (hypothetical protein)
- OSTLU_51954 (hypothetical protein)
- OSTLU_88482 (predicted protein)
- OSTLU_92775 (hypothetical protein)
- Psf2 (DNA replication complex GINS protein PSF2, putative)
- rfc5 (replication factor C subunit 5 (36kDa), probable)

Cell cycle > mitosis and meiosis (64):
OSTLU_28736 OSTLU_33704 OSTLU_93909 OSTLU_26189 OSTLU_242 Cut1 OSTLU_86701 OSTLU_37149 OSTLU_30705 OSTLU_40924 OSTLU_31385 OSTLU_26389 OSTLU_43679 OSTLU_42965 OSTLU_18982 OSTLU_13605 OSTLU_7340 OSTLU_51766 OSTLU_33842 OSTLU_13918 OSTLU_7426 OSTLU_36151 CPD3501 OSTLU_24607 OSTLU_1660
OSTLU_30206 OSTLU_47438 CPG3501 OSTLU_28799 OSTLU_42733 OSTLU_44236 OSTLU_43144 OSTLU_43365 OSTLU_26474 OSTLU_40984 OSTLU_6074 OSTLU_92534 OSTLU_9831 OSTLU_41450 OSTLU_46490 OSTLU_13201 OSTLU_13959 OSTLU_19472 OSTLU_32676 OSTLU_45844 OSTLU_86836 OSTLU_38435 OSTLU_3211 OSTLU_26745 OSTLU_35663
OSTLU_31874 OSTLU_26249 CPH3501 OSTLU_35638 OSTLU_39911 OSTLU_27937 OSTLU_17803 OSTLU_31598 OSTLU_15652 OSTLU_18379 OSTLU_33966 HTR3504 OSTLU_14551 OSTLU_17626

Cell cycle > cytokinesis (15):
- OSTLU_27420 (hypothetical protein)
- OSTLU_27494 (hypothetical protein)
- OSTLU_30811 (predicted protein)
- OSTLU_32248 (hypothetical protein)
- OSTLU_32588 (hypothetical protein)
- OSTLU_32622 (hypothetical protein)
- OSTLU_38355 (predicted protein)
- OSTLU_39040 (predicted protein)
- OSTLU_4140 (hypothetical protein)
- OSTLU_43364 (hypothetical protein)
- OSTLU_45426 (hypothetical protein)
- OSTLU_45798 (hypothetical protein)
- OSTLU_50582 (predicted protein)
- OSTLU_51437 (hypothetical protein)
- OSTLU_94760 (predicted protein)

Cell cycle > organelle machineries (21):
OSTLU_38921, OSTLU_32569, OSTLU_26240, OSTLU_6735, OSTLU_28121, OSTLU_94562, OSTLU_41359, OSTLU_5068, OSTLU_34911, OSTLU_32576, OSTLU_29011, OSTLU_30508, OSTLU_3589, OSTLU_34085, OSTLU_8400, OSTLU_28147, OSTLU_34610, OSTLU_29906, OSTLU_10587, OSTLU_26893, OSTLU_31402
